One subsystem of EMBL GEMs Dickeya paradisiaca NCPPB 2511, a genome-scale metabolic model of Dickeya paradisiaca NCPPB 2511: 3 reactions and 4 genes.
The model file names no subsystems; reactions are grouped by the subsystem or pathway that their identifiers have in BiGG, VMH, KEGG or MetaCyc, so a group may be only a fragment of its pathway.

1. Fatty acid oxidation (tetradecanoate)
   ATP + 7 CoA + 6 FAD + 6 H2O + 6 NAD+ + Tetradecanoate (n-C14:0) -> 7 Acetyl-CoA + AMP + 6 FADH2 + 6 H+ + 6 NADH + Diphosphate  (cytosol)
   Genes: WP_012764548.1 and WP_015855394.1 and WP_015855395.1 and WP_026595171.1

2. Fatty acid oxidation (n-C16:0)
   ATP + 8 CoA + 7 FAD + 7 H2O + Hexadecanoate (n-C16:0) + 7 NAD+ -> 8 Acetyl-CoA + AMP + 7 FADH2 + 7 H+ + 7 NADH + Diphosphate  (cytosol)
   Genes: WP_012764548.1 and WP_015855394.1 and WP_015855395.1 and WP_026595171.1

3. Fatty acid oxidation (octadecanoate)
   ATP + 9 CoA + 8 FAD + 8 H2O + 8 NAD+ + Octadecanoate (n-C18:0) -> 9 Acetyl-CoA + AMP + 8 FADH2 + 8 H+ + 8 NADH + Diphosphate  (cytosol)
   Genes: WP_012764548.1 and WP_015855394.1 and WP_015855395.1 and WP_026595171.1

Genes: WP_012764548.1, WP_015855394.1, WP_015855395.1, WP_026595171.1

Subsystem: Fatty Acid Metabolism